# Cell wall organisation > pectin > rhamnogalacturonan I > modification and degradation > glycosyltransferase (MUCI70)

Organism: Setaria viridis
Source: MapMan bin assignment (PLAZA 5.0)

Genes assigned to this bin (2):
- LOC117850073 (probable hexosyltransferase MUCI70)
- LOC117850952 (probable hexosyltransferase MUCI70)

Identifier: 21.3.2.2.5
Parent bin: Cell wall organisation > pectin > rhamnogalacturonan I > modification and degradation
